# synaptic vesicle exocytosis - neurotransmitter release pathway

Organism: Mus musculus
Source: Rat Genome Database Pathway Ontology annotations
Evidence codes: ISO sequence orthology

Release of neurotransmitters is mediated through the exocytosis of neurotransmitter-filled synaptic vesicles. Synaptic vesicle trafficking cycle is composed of a number of steps that culminate in calcium-triggered fusion and release.

Genes annotated directly (1):
- Stxbp1 (syntaxin binding protein 1): ISO PMID:8247129

Identifier: PW:0000405
Parent terms: is a synaptic vesicle cycle pathway
